XMP biosynthesis via de novo pathway in Corynebacterium kutscheri

Class: Purine metabolism. Proteins placed by automatic annotation (unreviewed entries).

Sub-pathway: XMP from IMP
Step 1 of 1: IMP dehydrogenase (EC 1.1.1.205). Genes: guaB (UL82_02040, A0A0F6R0T0)
  IMP + NAD(+) + H2O = XMP + NADH + H(+) [RHEA:11708]
